One subsystem of Gut microbiome atlas model msp_0297, a genome-scale metabolic model of Anaerotruncus sp. AT3 (metagenomic species pangenome msp_0297): 3 reactions.
The model file names no subsystems; reactions are grouped by the subsystem or pathway that their identifiers have in BiGG, VMH, KEGG or MetaCyc, so a group may be only a fragment of its pathway.

- HMG-CoA ⇌ Acetyl-CoA + Acetoacetate in the cytosol. (S)-3-Hydroxy-3-methylglutaryl-CoA acetoacetate-lyase (EC 4.1.3.4), no gene assigned.
- Succinyl-CoA + Acetoacetate ⇌ Succinate + Acetoacetyl-CoA in the cytosol. Succinyl-CoA:3-oxo-acid CoA-transferase (EC 2.8.3.5), no gene assigned.
- NAD + (R)-3-Hydroxybutanoate ⇌ NADH + H+ + Acetoacetate in the cytosol. (R)-3-Hydroxybutanoate:NAD+ oxidoreductase (EC 1.1.1.30), no gene assigned.

Subsystem: Synthesis and degradation of ketone bodies